Secondary metabolism > terpenoids > carotenoid biosynthesis > carotenes > lycopene epsilon cyclase (LCY-e)
Trochodendron aralioides, MapMan bin assignment (PLAZA 5.0)

Identifier: 9.1.6.1.5
Parent bin: Secondary metabolism > terpenoids > carotenoid biosynthesis > carotenes

Genes assigned to this bin (1):
- TAR626G1800
